Ectoine biosynthesis in Marinomonas communis

Class: Amine and polyamine biosynthesis. Proteins placed by automatic annotation (unreviewed entries).

Sub-pathway: L-ectoine from L-aspartate 4-semialdehyde
Step 1 of 3: diaminobutyrate--2-oxoglutarate transaminase (EC 2.6.1.76). Genes: C8D85_2410 (A0A4R6X632)
  L-2,4-diaminobutanoate + 2-oxoglutarate = L-aspartate 4-semialdehyde + L-glutamate [RHEA:11160]
Step 2 of 3: diaminobutyrate acetyltransferase (EC 2.3.1.178). Genes: ectA (C8D85_2411, A0A4R6XA54)
  L-2,4-diaminobutanoate + acetyl-CoA = (2S)-4-acetamido-2-aminobutanoate + CoA + H(+) [RHEA:16901]
Step 3 of 3: ectoine synthase (EC 4.2.1.108). Genes: ectC (C8D85_2409, A0A4R6X0Q8)
  (2S)-4-acetamido-2-aminobutanoate = L-ectoine + H2O [RHEA:17281]
